Organism: Zea mays CML247
Source: MaizeGDB_E2P2_CML247 E2P2 pathway table (computationally predicted pathway/genome database)

Reaction steps:
1. 2 H+ + (E)-4-coumaroyl-CoA + H2O + 3 malonyl-CoA => 4 coenzyme A + 3 CO2 + p-coumaroyltriacetate (EC 2.3.1)
   no enzyme is linked to this step in the database
2. H+ + (E)-4-coumaroyl-CoA + 2 malonyl-CoA => bis-noryangonin + 3 coenzyme A + 2 CO2 (EC 2.3.1)
   no enzyme is linked to this step in the database
3. 3 H+ + (E)-4-coumaroyl-CoA + 3 malonyl-CoA => trans-resveratrol + 4 coenzyme A + 4 CO2 (EC 2.3.1.95)
   enzyme: trihydroxystilbene synthase, encoded by Zm00023ab203720
4. p-coumaroyltriacetate => p-coumaroyltriacetic acid lactone + H2O (spontaneous)
   follows step 1

Genes (1): Zm00023ab203720

Pathway name: resveratrol biosynthesis

Identifier: PWY-84
Pathway class: Stilbene Biosynthesis; Stilbene Phytoalexin Biosynthesis
Linked pathways: (E)-4-coumaroyl-CoA -> phenylpropanoid biosynthesis
Evidence in the reference record: computational

Summary (from the reference record of this pathway):
General background: Resveratrol (3,5,4'-trihydroxystilbene) is the major polyphenol produced in a restricted number of plant genera with Vitis, Arachis and Pinus as the prime representatives where it is formed as a general response to biotic and abiotic stress. Resveratrol has been recognized as a stilbene-type phytoalexin [PMID 8421520] [PMID 9127691] and represents a parent compound of a family of molecules such as glucosides (e.g. piceid) [PMID 12697026], methylated derivatives (e.g. pterostilbene) and oligomers (α-viniferin, ε-viniferin) [PMID 10552833] with some of them expressing a higher fungicide toxicity than resveratrol itself. The enzyme, stilbene synthase (STS), catalyzing the formation of either resveratrol from p-coumaryl-CoA and/or pinosylvin (pinosylvin metabolism) from cinnamoyl-CoA belongs to the plant specific polyketide synthases and is closely related to the chalcone synthase(s) (CHS) [PMID 2033084] [PMID 8083886]. However, and although both enzymes use the same condensation mechanism up to the tetraketide intermediate the ring closure is different leading to resveratrol via a aldol-type cyclization and decarboxylation (STS) and to naringenin chalcone by means of a Claisen-type cyclization (CHS) [PMID 11432743]. While chalcone synthase is present in most higher plants stilbene synthase has a much more resticted distribution in the plant kingdom. It has been demonstrated that CHS and STS share a high similarity on the DNA and protein level [PMID 2450022] and that the enzyme(s) activity and specificity can be altered by just a few changes on the nucleotide level [PMID 2200709] [PMID 2033084] [PMID 1400374] [PMID 8083886]. Stilbenes have been shown to possess a number of attributes that makes them a desirable compound class for genetic engineering. The introduction of stilbene synthase to plant species devoid of this enzymes leads to the formation of resveratrol [PMID 2103451] and its 3-O-glucosid (piceid) [PMID 8421520], at the same time diminishing the content of the antinutritive sinapate esters in Brassica napus [PMID 16160820] (sinapate ester biosynthesis) or enhancing the tolerance against the grapevine mold Botrytis cinera [PMID 11432907]. The often observed glucosylation of resveratrol has been discussed as protective measure to prevent molecules from enzymic oxidation and therefore extending the half-life of these compounds in the cell [PMID 12697026]. The increase or introduction of resveratrol and its derivatives in plants is highly beneficial for the human diet since stilbenes have been demonstrated to have cardioprotective effects and anticancer properties [PMID 15517885] [PMID 9127691]. About the pathway: Resveratrol is synthesized from p-coumaroyl-CoA and 3 molecules of malonyl-CoA. The enzyme stilbene (or resveratrol) synthase is not very specific and can also accept other CoA esters, aliphatic as well as aromatic ones as primers for poylyketide synthesis including substrates not being present in plants [PMID 12620343] [PMID 11432743]. It is therefore considered as one of the major generators of carbon skeleton diversity in natural products. A common observation for this type of reactions is the occurrence of derailment products such as bis-noryangonin and p-coumaroyltriacetic acid lactone. The formation of bis-noryangonin has been detected in most stilbene synthase catalyzed reactions [PMID 12620343] [PMID 11432743] and has been described as an artificial bye-product of the chalcone/stilbene synthase reaction after the addition of 2 malonyl-CoA [PMID 1155951]. However, the enzyme responsible for the catalysis of bisnoryangonin, i.e. styrylpyrone synthase has been partially purified from Equisetum arvense and demonstrated to be different from chalcone oder stilbene synthase. The enzyme also accepts with lower efficiency caffeoyl-CoA which leads to the formation of hispidin (hispidin) representing another styrylpyrone detected in this more primitive gametophyte. The formation of p-coumaroyltriacetic acid lactone is catalyzed by a novel enzyme distinct from stilbene synthase [PMID 10469148]. The enzyme converts p-coumaryl-CoA and 3 molecules of malonyl-CoA to a novel pyrone, a linear tetraketide which has been elongated but not cyclized, i.e. p-coumaroyltriacetate. The final cyclization to p-coumaryltriacetic acid lactone occurs spontaneously.
